Galactose metabolism in Flexivirga oryzae

Class: Carbohydrate metabolism. Proteins placed by automatic annotation (unreviewed entries).

Member: UDP-glucose--hexose-1-phosphate uridylyltransferase (EC 2.7.7.12). Genes: FHU39_004000 (A0A839NDC4)
  alpha-D-galactose 1-phosphate + UDP-alpha-D-glucose = alpha-D-glucose 1-phosphate + UDP-alpha-D-galactose [RHEA:13989]
Member: UDP-glucose 4-epimerase (EC 5.1.3.2). Genes: FHU39_004020 (A0A839NDE3)
  UDP-alpha-D-glucose = UDP-alpha-D-galactose [RHEA:22168]
